Biosynthesis of unsaturated fatty acids in unclassified Clostridiales 2 (metagenomic species pangenome msp_1037)
Subsystem of Gut microbiome atlas model msp_1037, a genome-scale metabolic model of unclassified Clostridiales 2 (metagenomic species pangenome msp_1037). It holds 11 reactions.
The model file names no subsystems; reactions are grouped by the subsystem or pathway that their identifiers have in BiGG, VMH, KEGG or MetaCyc, so a group may be only a fragment of its pathway.

- NADPH + H+ + 3-Oxostearoyl-CoA -> NADP + 3-Hydroxystearoyl-CoA in the cytosol. rxn07573 (EC 1.1.1.-), no gene assigned.
- H2O + strcoa -> CoA + H+ + ocdca in the cytosol. fatty-acid-CoA thioesterase (octadecanoate) (EC 3.1.2.2), no gene assigned.
- H2O + Icosanoyl-CoA -> CoA + H+ + Arachidic acid in the cytosol. Icosanoyl-CoA hydrolase (EC 3.1.2.2), no gene assigned.
- H2O + Oleoyl-CoA -> CoA + H+ + Oleate in the cytosol. Oleoyl-CoA hydrolase (EC 3.1.2.2), no gene assigned.
- H2O + Linoleoyl-CoA -> CoA + H+ + Linoleate in the cytosol. Linoleoyl-CoA hydrolase (EC 3.1.2.2), no gene assigned.
- H2O + alpha-Linolenoyl-CoA -> CoA + H+ + Linolenate in the cytosol. rxn11713 (EC 3.1.2.2), no gene assigned.
- H2O + (5Z,8Z,11Z,14Z,17Z)-Icosapentaenoyl-CoA -> CoA + H+ + Eicosapentaenoic acid in the cytosol. rxn11714 (EC 3.1.2.2), no gene assigned.
- H2O + (4Z,7Z,10Z,13Z,16Z,19Z)-Docosahexaenoyl-CoA -> CoA + H+ + Docosahexaenoic acid in the cytosol. rxn11715 (EC 3.1.2.2), no gene assigned.
- H2O + gamma-Linolenoyl-CoA -> CoA + H+ + Gamolenic acid in the cytosol. rxn11716 (EC 3.1.2.2), no gene assigned.
- H2O + 8,11,14-Icosatrienoyl-CoA -> CoA + H+ + 8,11,14-Icosatrienoate in the cytosol. rxn11717 (EC 3.1.2.2), no gene assigned.
- H2O + Arachidonyl-CoA -> CoA + H+ + Arachidonate in the cytosol. rxn11718 (EC 3.1.2.2), no gene assigned.